EMBL GEMs Chryseobacterium indologenes CI 885: Folate Metabolism
Organism: Chryseobacterium indologenes CI 885
13 reactions and 10 genes.
The model file names no subsystems; reactions are grouped by the subsystem or pathway that their identifiers have in BiGG, VMH, KEGG or MetaCyc, so a group may be only a fragment of its pathway.

- 2-Amino-4-hydroxy-6-(erythro-1,2,3-trihydroxypropyl)dihydropteridine triphosphate + 3 H2O -> Dihydroneopterin + 2 H+ + 3 Phosphate in the cytosol. Alkaline phosphatase  Dihydroneopterin (EC 3.1.3.1), encoded by WP_062702591.1.
- ATP + Formate + 5,6,7,8-Tetrahydrofolate -> 10-Formyltetrahydrofolate + ADP + Phosphate in the cytosol. Formate-tetrahydrofolate ligase (EC 6.3.4.3), encoded by WP_062698739.1.
- H2O + 5,10-Methenyltetrahydrofolate <-> 10-Formyltetrahydrofolate + H+ in the cytosol. Methenyltetrahydrofolate cyclohydrolase (EC 3.5.4.9), encoded by WP_062698739.1.
- Glycolaldehyde + H2O + NAD+ -> Glycolate + 2 H+ + NADH in the cytosol. Glycolaldehyde dehydrogenase (EC 1.2.1.21), encoded by WP_062700088.1.
- Glycine + NAD+ + 5,6,7,8-Tetrahydrofolate -> CO2 + 5,10-Methylenetetrahydrofolate + NADH + Ammonium in the cytosol. Glycine Cleavage System (EC 2.1.2.10), encoded by WP_062696338.1.
- 5,10-Methylenetetrahydrofolate + NADP+ <-> 5,10-Methenyltetrahydrofolate + NADPH in the cytosol. Methylenetetrahydrofolate dehydrogenase (NADP) (EC 1.5.1.5), encoded by WP_062698739.1.
- H2O + 5,10-Methenyltetrahydrofolate -> 5-Formyltetrahydrofolate + H+ in the cytosol. Tetrahydrofolate aminomethyltransferase (EC 2.1.2.10), encoded by WP_062701943.1.
- 5-Formyltetrahydrofolate + H+ -> H2O + 5,10-Methenyltetrahydrofolate in the cytosol. Aminomethyltransferase (EC 2.1.2.10), encoded by WP_062700967.1.
- 5,10-Methylenetetrahydrofolate + NAD+ -> 5,10-Methenyltetrahydrofolate + NADH in the cytosol. Methylenetetrahydrofolate dehydrogenase  NAD (EC 1.5.1.15), encoded by WP_062700012.1.
- ATP + 2 Amino 4 hydroxy 6 hydroxymethyl 7 8 dihydropteridine -> AMP + H+ + 2 Amino 4 hydroxy 6 hydroxymethyl 7 8 dihydropteridine diphosphate in the cytosol. 2-amino-4-hydroxy-6-hydroxymethyldihydropteridine diphosphokinase, encoded by WP_062697820.1.
- 4-Aminobenzoate + 2 Amino 4 hydroxy 6 hydroxymethyl 7 8 dihydropteridine diphosphate -> Dihydropteroate + Diphosphate in the cytosol. Dihydropteroate synthase (EC 2.5.1.15), encoded by WP_062696633.1.
- 7,8-Dihydrofolate + NADP+ <-> NADPH + Folate in the cytosol. Dihydrofolate reductase, encoded by WP_062702072.1.
- NADPH + Folate -> 7,8-Dihydrofolate + NADP+ in the cytosol. Folate reductase (EC 1.5.1.3), encoded by WP_062702072.1.